allantoin degradation IV (anaerobic)

Organism: Escherichia coli Nissle 1917
Source: ECOL316435-WGSCyc 22.0 (computationally predicted pathway/genome database)

Reactions in order:
[allantoin degradation to ureidoglycolate II (ammonia producing)]
1. (S)-(+)-allantoin + H2O => H+ + allantoate (EC 3.5.2.5; ALLANTOINASE-RXN)
   enzyme: Allantoinase, encoded by GNBM-1626
2. H+ + allantoate + H2O => S-ureidoglycine + ammonia + CO2 (EC 3.5.3.9; ALLANTOATE-DEIMINASE-RXN)
   enzyme: Allantoate amidohydrolase, encoded by GNBM-1630
3. S-ureidoglycine + H2O => H+ + ammonia + S-(-)-ureidoglycolate (EC 3.5.3; URUR-RXN)
   enzyme: Ureidoglycine aminohydrolase, encoded by GNBM-1629
4. S-(-)-ureidoglycolate + NAD+ => oxalurate + NADH + H+ (EC 1.1.1; RXN0-7024)
   no enzyme is linked to this step in the database
5. S-(-)-ureidoglycolate + NAD(P)+ => oxalurate + NAD(P)H + H+ (EC 1.1.1.154; R165-RXN)
   enzyme: Ureidoglycolate dehydrogenase, encoded by GNBM-1631
   follows step 3
6. phosphate + oxalurate => oxamate + carbamoyl-phosphate (EC 2.1.3.5; OXAMATE-CARBAMOYLTRANSFERASE-RXN)
   no enzyme is linked to this step in the database
   follows step 4
7. H+ + carbamoyl-phosphate + ADP => ammonia + CO2 + ATP (EC 2.7.2.2; CARBAMATE-KINASE-RXN)
   enzyme: Carbamate kinase, encoded by GNBM-3525, GNBM-1635, GNBM-2828, GNBM-3629

Genes (8): GNBM-1626, GNBM-1630, GNBM-1629, GNBM-1631, GNBM-3525, GNBM-1635, GNBM-2828, GNBM-3629

Identifier: PWY0-41
Pathway class: Allantoin Degradation
Sub-pathways: allantoin degradation to ureidoglycolate II (ammonia producing)
Evidence: computational
